L-kynurenine degradation in Pontimicrobium aquaticum

Class: Amino-acid degradation. Proteins placed by automatic annotation (unreviewed entries).

Sub-pathway: L-alanine and anthranilate from L-kynurenine
Step 1 of 1: kynureninase (EC 3.7.1.3). Genes: kynU (E5167_07180, A0A4U0EWT8)
  3-hydroxy-L-kynurenine + H2O = 3-hydroxyanthranilate + L-alanine + H(+) [RHEA:25143]
  L-kynurenine + H2O = anthranilate + L-alanine + H(+) [RHEA:16813]
